KDO(2)-lipid A biosynthesis in Vibrio hepatarius

Class: Glycolipid biosynthesis. Proteins placed by automatic annotation (unreviewed entries).

Sub-pathway: KDO(2)-lipid A from CMP-3-deoxy-D-manno-octulosonate and lipid IV(A)
Step 3 of 4: Kdo2-lipid IVA acyltransferase (EC 2.3.1.241). Genes: lpxL (AKJ31_15345, A0A0M0HX55)
  an alpha-Kdo-(2->4)-alpha-Kdo-(2->6)-lipid IVA + a fatty acyl-[ACP] = an alpha-Kdo-(2->4)-alpha-Kdo-(2->6)-(acyl)-lipid IVA + holo-[ACP] [RHEA:69396]
Step 4 of 4: acyl-Kdo2-lipid IVA acyltransferase (EC 2.3.1.243). Genes: lpxM (AKJ31_15465, A0A0M0HX60)
  an alpha-Kdo-(2->4)-alpha-Kdo-(2->6)-(acyl)-lipid IVA + a fatty acyl-[ACP] = an alpha-Kdo-(2->4)-alpha-Kdo-(2->6)-lipid A + holo-[ACP] [RHEA:69400]

Not placed at a step:
Other members. Genes: acpP (AKJ31_05800, A0A0M0I353)
